2-deoxy-D-ribose 1-phosphate degradation in Rodentibacter rarus

Class: Carbohydrate degradation. Proteins placed by automatic annotation (unreviewed entries).

Sub-pathway: D-glyceraldehyde 3-phosphate and acetaldehyde from 2-deoxy-alpha-D-ribose 1-phosphate
Step 2 of 2: deoxyribose-phosphate aldolase (EC 4.1.2.4). Genes: deoC (BKK50_09100, A0A1V3IHZ2)
  2-deoxy-D-ribose 5-phosphate = D-glyceraldehyde 3-phosphate + acetaldehyde [RHEA:12821]
